Isopentenyl diphosphate biosynthesis via mevalonate pathway in Mytilinidion resinicola

Class: Isoprenoid biosynthesis. Proteins placed by automatic annotation (unreviewed entries).

Sub-pathway: isopentenyl diphosphate from (R)-mevalonate
Step 1 of 3: mevalonate kinase (EC 2.7.1.36). Genes: BDZ99DRAFT_442582 (A0A6A6YNF3)
  (R)-mevalonate + ATP = (R)-5-phosphomevalonate + ADP + H(+) [RHEA:17065]
Step 2 of 3: phosphomevalonate kinase (EC 2.7.4.2). Genes: BDZ99DRAFT_496467 (A0A6A6YXH6)
  (R)-5-phosphomevalonate + ATP = (R)-5-diphosphomevalonate + ADP [RHEA:16341]
Step 3 of 3: diphosphomevalonate decarboxylase (EC 4.1.1.33). Genes: BDZ99DRAFT_417635 (A0A6A6YNQ1)
  (R)-5-diphosphomevalonate + ATP = isopentenyl diphosphate + ADP + CO2 + phosphate [RHEA:23732]

Not placed at a step:
Other members. Genes: BDZ99DRAFT_573329 (A0A6A6YFL6)
